Organism: BD1-7 clade bacterium. Proteins placed by automatic annotation (unreviewed entries).

Sub-pathway: dUMP from dCTP (dUTP route)
Step 1 of 2: dCTP deaminase (EC 3.5.4.13). Genes: dcd (OPDIPICF_04307, A0A5S9P9L1)
  dCTP + H2O + H(+) = dUTP + NH4(+) [RHEA:22680]

Pathway: dUMP biosynthesis (pyrimidine metabolism) in BD1-7 clade bacterium.
